Molybdopterin biosynthesis in Heterodermia speciosa

Class: Cofactor biosynthesis. Proteins placed by automatic annotation (unreviewed entries).

Member: molybdopterin synthase (EC 2.8.1.12). Genes: MOCS2 (HETSPECPRED_008894, A0A8H3ID59)
  2 [molybdopterin-synthase sulfur-carrier protein]-C-terminal-Gly-aminoethanethioate + cyclic pyranopterin phosphate + H2O = molybdopterin + 2 [molybdopterin-synthase sulfur-carrier protein]-C-terminal Gly-Gly + 2 H(+) [RHEA:26333]
Member: molybdopterin molybdotransferase (EC 2.10.1.1); molybdopterin adenylyltransferase (EC 2.7.7.75). Genes: HETSPECPRED_006786 (A0A8H3IHI9)
  adenylyl-molybdopterin + molybdate = Mo-molybdopterin + AMP + H(+) [RHEA:35047]
  molybdopterin + ATP + H(+) = adenylyl-molybdopterin + diphosphate [RHEA:31331]
Member: molybdopterin-synthase adenylyltransferase (EC 2.7.7.80); molybdopterin synthase sulfurtransferase (EC 2.8.1.11). Genes: UBA4 (HETSPECPRED_002647, A0A8H3J5D4)
  [molybdopterin-synthase sulfur-carrier protein]-C-terminal Gly-Gly + ATP + H(+) = [molybdopterin-synthase sulfur-carrier protein]-C-terminal Gly-Gly-AMP + diphosphate [RHEA:43616]
  [molybdopterin-synthase sulfur-carrier protein]-C-terminal Gly-Gly-AMP + S-sulfanyl-L-cysteinyl-[cysteine desulfurase] + AH2 = [molybdopterin-synthase sulfur-carrier protein]-C-terminal-Gly-aminoethanethioate + L-cysteinyl-[cysteine desulfurase] + A + AMP + 2 H(+) [RHEA:48612]
Member: GTP 3',8-cyclase (EC 4.1.99.22). Genes: HETSPECPRED_007299 (A0A8H3IRS4)
  GTP + AH2 + S-adenosyl-L-methionine = (8S)-3',8-cyclo-7,8-dihydroguanosine 5'-triphosphate + 5'-deoxyadenosine + L-methionine + A + H(+) [RHEA:49576]
Other members. Genes: cnxG (HETSPECPRED_003745, A0A8H3F969)
